MapMan bin: Protein biosynthesis > organelle machinery > mitochondrial ribosome > mitochondrial ribosome-associated proteins
Species: Daucus carota
Database: MapMan bin assignment (PLAZA 5.0)
Identifier: 17.7.1.3
Parent bin: Protein biosynthesis > organelle machinery > mitochondrial ribosome
Child terms with annotated genes: Protein biosynthesis > organelle machinery > mitochondrial ribosome > mitochondrial ribosome-associated proteins > regulatory protein (PNM1) (1); Protein biosynthesis > organelle machinery > mitochondrial ribosome > mitochondrial ribosome-associated proteins > regulatory protein (PPR336) (1); Protein biosynthesis > organelle machinery > mitochondrial ribosome > mitochondrial ribosome-associated proteins > ribosome biogenesis GTPase (SIN2) (1)

Protein biosynthesis > organelle machinery > mitochondrial ribosome > mitochondrial ribosome-associated proteins > regulatory protein (PNM1) (1):
DCAR_022335

Protein biosynthesis > organelle machinery > mitochondrial ribosome > mitochondrial ribosome-associated proteins > regulatory protein (PPR336) (1):
- DCAR_004206

Protein biosynthesis > organelle machinery > mitochondrial ribosome > mitochondrial ribosome-associated proteins > ribosome biogenesis GTPase (SIN2) (1):
- DCAR_020498
